Glyma.09G029800 targets
Glycine max, PlantRegMap

Method: promoter motif matches that lie in conserved elements or pass the FunTFBS conservation filter

Targets with a functional binding site (FunTFBS) (45):
Glyma.05G238100, Glyma.09G130900, Glyma.15G030400, Glyma.09G047800, Glyma.15G029900, Glyma.13G326200, Glyma.10G083100, Glyma.08G152500, Glyma.13G331000, Glyma.17G240300, Glyma.19G247600, Glyma.15G155200, Glyma.15G177900, Glyma.11G035000, Glyma.07G099800, Glyma.14G134700, Glyma.07G174900, Glyma.16G167200, Glyma.04G176400, Glyma.18G238200, Glyma.11G139500, Glyma.02G194400, Glyma.12G209800, Glyma.08G044400, Glyma.19G263100,
Glyma.07G221800, Glyma.09G179100, Glyma.19G158700, Glyma.15G271900, Glyma.13G104600, Glyma.04G209800, Glyma.14G105800, Glyma.02G081800, Glyma.12G063100, Glyma.12G017900, Glyma.01G036300, Glyma.12G176100, Glyma.07G103900, Glyma.15G001800, Glyma.17G057100, Glyma.13G338300, Glyma.17G123400, Glyma.14G084600, Glyma.03G264100, Glyma.16G035200

Targets with a motif in a conserved element (106):
Glyma.18G054100, Glyma.06G215200, Glyma.05G094500, Glyma.14G110700, Glyma.04G041700, Glyma.16G101700, Glyma.06G218800, Glyma.09G156200, Glyma.01G245700, Glyma.10G173600, Glyma.01G150500, Glyma.15G032600, Glyma.17G229100, Glyma.11G071100, Glyma.04G229900, Glyma.13G251500, Glyma.08G168100, Glyma.01G128100, Glyma.13G020300, Glyma.18G180400, Glyma.08G012300, Glyma.15G014700, Glyma.01G140100, Glyma.02G271200, Glyma.11G063800,
Glyma.07G270800, Glyma.18G023000, Glyma.11G060700, Glyma.05G205400, Glyma.03G139600, Glyma.16G145300, Glyma.02G094500, Glyma.05G119700, Glyma.13G209100, Glyma.10G213500, Glyma.13G102000, Glyma.13G308000, Glyma.12G202600, Glyma.02G204400, Glyma.17G009700, Glyma.02G200800, Glyma.13G100600, Glyma.11G065500, Glyma.17G166200, Glyma.07G034500, Glyma.20G163800, Glyma.02G270600, Glyma.14G027600, Glyma.11G040700, Glyma.20G013000,
Glyma.18G106500, Glyma.01G019300, Glyma.17G217000, Glyma.20G177600, Glyma.01G180400, Glyma.13G029000, Glyma.01G202100, Glyma.18G011200, Glyma.16G206900, Glyma.02G287300, Glyma.03G186400, Glyma.16G213300, Glyma.20G188000, Glyma.15G006700, Glyma.07G218200, Glyma.14G153800, Glyma.18G186100, Glyma.17G052400, Glyma.18G094500, Glyma.17G033000, Glyma.01G148000, Glyma.14G094400, Glyma.01G172100, Glyma.04G171100, Glyma.13G323800,
Glyma.09G229200, Glyma.01G098200, Glyma.18G030200, Glyma.02G058100, Glyma.14G040000, Glyma.09G224400, Glyma.10G130800, Glyma.10G011000, Glyma.13G309300, Glyma.06G141800, Glyma.20G081500, Glyma.07G168600, Glyma.09G049000, Glyma.14G028300, Glyma.03G082800, Glyma.13G124500, Glyma.09G162000, Glyma.02G061300, Glyma.10G124500, Glyma.07G229700, Glyma.18G272100, Glyma.08G309600, Glyma.16G147800, Glyma.11G108200, Glyma.13G101800,
Glyma.05G176900, Glyma.13G013700, Glyma.06G113900, Glyma.14G124200, Glyma.05G195000, Glyma.20G154500
